Arginine and proline metabolism - Nitratifractor salsuginis
KEGG pathway nsa00330
Organism: Nitratifractor salsuginis (Prokaryotes > Bacteria > Campylobacterota > Nitratifractor)
Projected from a reference pathway through KEGG orthologs, so not all of it need apply to this organism.
Class: Metabolism > Amino acid metabolism

## Proline biosynthesis, glutamate => proline (module M00015, complete in this genome)
Step 1: L-Glutamate => L-Glutamyl 5-phosphate. ATP + L-Glutamate <=> ADP + L-Glutamyl 5-phosphate (R00239, EC 2.7.2.11). Catalysed by glutamate 5-kinase: Nitsa_0437.
Step 2: L-Glutamyl 5-phosphate => L-Glutamate 5-semialdehyde. L-Glutamate 5-semialdehyde + Orthophosphate + NADP+ <=> L-Glutamyl 5-phosphate + NADPH + H+ (R03313, EC 1.2.1.41). Catalysed by glutamate-5-semialdehyde dehydrogenase: Nitsa_1114.
Step 3: L-Glutamate 5-semialdehyde <=> (S)-1-Pyrroline-5-carboxylate. L-Glutamate 5-semialdehyde <=> (S)-1-Pyrroline-5-carboxylate + H2O (R03314). Non-enzymatic.
Step 4: (S)-1-Pyrroline-5-carboxylate <=> L-Proline. L-Proline + NADP+ <=> (S)-1-Pyrroline-5-carboxylate + NADPH + H+ (R01251, EC 1.5.1.2). Catalysed by pyrroline-5-carboxylate reductase: Nitsa_0374.

## Polyamine biosynthesis, arginine => agmatine => putrescine => spermidine (module M00133, partly present)
Step 1: L-Arginine => Agmatine. L-Arginine <=> Agmatine + CO2 (R00566, EC 4.1.1.19). Catalysed by arginine decarboxylase: Nitsa_1040.
Step 2: Agmatine => Putrescine. Reaction R01157. No gene is listed for this step.
Step 3: New starting compound: S-Adenosyl-L-methionine => S-Adenosylmethioninamine. Reaction R00178. No gene is listed for this step.
Step 4: S-Adenosylmethioninamine + Putrescine => Spermidine. S-Adenosylmethioninamine + Putrescine <=> 5'-Methylthioadenosine + Spermidine (R01920, EC 2.5.1.16). Catalysed by spermidine synthase: Nitsa_0030.

## Further reactions
(S)-1-Pyrroline-5-carboxylate <=> L-Proline. L-Proline + NAD+ <=> (S)-1-Pyrroline-5-carboxylate + NADH + H+ (R01248, EC 1.5.1.2). Catalysed by pyrroline-5-carboxylate reductase: Nitsa_0374.
L-Arginine => L-Arginine phosphate. ATP + L-Arginine <=> ADP + L-Arginine phosphate (R00554, EC 2.7.3.3). Catalysed by arginine kinase: Nitsa_0767.
Agmatine => N-Carbamoylputrescine. Agmatine + H2O <=> N-Carbamoylputrescine + Ammonia (R01416, EC 3.5.3.12). Catalysed by agmatine deiminase: Nitsa_0838, Nitsa_0211.
N-Carbamoylputrescine => Putrescine. N-Carbamoylputrescine + H2O <=> Putrescine + CO2 + Ammonia (R01152, EC 3.5.1.53). Catalysed by N-carbamoylputrescine amidase: Nitsa_0208.
Carboxyspermidine => Spermidine. Carboxyspermidine <=> Spermidine + CO2 (R09081, EC 4.1.1.96). Catalysed by carboxynorspermidine decarboxylase: Nitsa_0928.
L-1-Pyrroline-3-hydroxy-5-carboxylate => Hydroxyproline. Hydroxyproline + NAD+ <=> L-1-Pyrroline-3-hydroxy-5-carboxylate + NADH + H+ (R03291, EC 1.5.1.2). Catalysed by pyrroline-5-carboxylate reductase: Nitsa_0374.
L-1-Pyrroline-3-hydroxy-5-carboxylate => Hydroxyproline. Hydroxyproline + NADP+ <=> L-1-Pyrroline-3-hydroxy-5-carboxylate + NADPH + H+ (R03293, EC 1.5.1.2). Catalysed by pyrroline-5-carboxylate reductase: Nitsa_0374.
L-erythro-4-Hydroxyglutamate => (4R)-4-Hydroxy-2-oxoglutarate. L-erythro-4-Hydroxyglutamate + 2-Oxoglutarate <=> (4R)-4-Hydroxy-2-oxoglutarate + L-Glutamate (R05052, EC 2.6.1.1). Catalysed by aspartate aminotransferase: Nitsa_1490.
Carboxynorspermidine => Norspermidine. Carboxynorspermidine <=> Norspermidine + CO2 (R09082, EC 4.1.1.96). Catalysed by carboxynorspermidine decarboxylase: Nitsa_0928.

## Modules complete in this genome
Proline biosynthesis, glutamate => proline (M00015)
